A KEGG organism pathway
Organism: Apilactobacillus apisilvae (Prokaryotes > Bacteria > Bacilli > Apilactobacillus)
Derived from the reference map by orthology, which does not show that the pathway is active here.

Genes
* rpsA (MOO46_02200): 30S ribosomal protein S1 [K02945]
* rpsB (MOO46_02560): 30S ribosomal protein S2 [K02967]
* rpsC (MOO46_03475): 30S ribosomal protein S3 [K02982]
* rpsD (MOO46_00765): 30S ribosomal protein S4 [K02986]
* rpsE (MOO46_03420): 30S ribosomal protein S5 [K02988]
* rpsF (MOO46_05415): 30S ribosomal protein S6 [K02990]
* rpsG (MOO46_03520): 30S ribosomal protein S7 [K02992]
* rpsH (MOO46_03435): 30S ribosomal protein S8 [K02994]
* rpsI (MOO46_03340): 30S ribosomal protein S9 [K02996]
* rpsJ (MOO46_03510): 30S ribosomal protein S10 [K02946]
* rpsK (MOO46_03380): 30S ribosomal protein S11 [K02948]
* rpsL (MOO46_03525): 30S ribosomal protein S12 [K02950]
* rpsM (MOO46_03385): 30S ribosomal protein S13 [K02952]
* MOO46_03440: type Z 30S ribosomal protein S14 [K02954]
* rpsO (MOO46_02685): 30S ribosomal protein S15 [K02956]
* rpsP (MOO46_01780): 30S ribosomal protein S16 [K02959]
* rpsQ (MOO46_03460): 30S ribosomal protein S17 [K02961]
* rpsR (MOO46_05405): 30S ribosomal protein S18 [K02963]
* rpsS (MOO46_03485): 30S ribosomal protein S19 [K02965]
* rpsT (MOO46_02690): 30S ribosomal protein S20 [K02968]
* rpsU (MOO46_02350): 30S ribosomal protein S21 [K02970]
* rplA (MOO46_00095): 50S ribosomal protein L1 [K02863]
* rplB (MOO46_03490): 50S ribosomal protein L2 [K02886]
* rplC (MOO46_03505): 50S ribosomal protein L3 [K02906]
* rplD (MOO46_03500): 50S ribosomal protein L4 [K02926]
* rplE (MOO46_03445): 50S ribosomal protein L5 [K02931]
* rplF (MOO46_03430): 50S ribosomal protein L6 [K02933]
* rplL (MOO46_00105): 50S ribosomal protein L7/L12 [K02935]
* rplI (MOO46_05395): 50S ribosomal protein L9 [K02939]
* rplJ (MOO46_00100): 50S ribosomal protein L10 [K02864]
* rplK (MOO46_00090): 50S ribosomal protein L11 [K02867]
* rplM (MOO46_03345): 50S ribosomal protein L13 [K02871]
* rplN (MOO46_03455): 50S ribosomal protein L14 [K02874]
* rplO (MOO46_03410): 50S ribosomal protein L15 [K02876]
* rplP (MOO46_03470): 50S ribosomal protein L16 [K02878]
* rplQ (MOO46_03370): 50S ribosomal protein L17 [K02879]
* rplR (MOO46_03425): 50S ribosomal protein L18 [K02881]
* rplS (MOO46_01800): 50S ribosomal protein L19 [K02884]
* rplT (MOO46_01400): 50S ribosomal protein L20 [K02887]
* rplU (MOO46_01590): 50S ribosomal protein L21 [K02888]
* rplV (MOO46_03480): 50S ribosomal protein L22 [K02890]
* rplW (MOO46_03495): 50S ribosomal protein L23 [K02892]
* rplX (MOO46_03450): 50S ribosomal protein L24 [K02895]
* rpmA (MOO46_01600): 50S ribosomal protein L27 [K02899]
* rpmB (MOO46_01710): 50S ribosomal protein L28 [K02902]
* rpmC (MOO46_03465): 50S ribosomal protein L29 [K02904]
* rpmD (MOO46_03415): 50S ribosomal protein L30 [K02907]
* MOO46_07100: type B 50S ribosomal protein L31 [K02909]
* rpmF (MOO46_01450): 50S ribosomal protein L32 [K02911]
* rpmG (MOO46_00075): 50S ribosomal protein L33 [K02913]
* rpmG (MOO46_01530): 50S ribosomal protein L33 [K02913]
* rpmH (MOO46_05620): 50S ribosomal protein L34 [K02914]
* rpmI (MOO46_01395): 50S ribosomal protein L35 [K02916]
* rpmJ (MOO46_03390): 50S ribosomal protein L36 [K02919]
* MOO46_01070: 16S ribosomal RNA [K01977]
* MOO46_03110: 16S ribosomal RNA [K01977]
* MOO46_05035: 16S ribosomal RNA [K01977]
* MOO46_06955: 16S ribosomal RNA [K01977]
* MOO46_07210: 16S ribosomal RNA [K01977]
* MOO46_01075: 23S ribosomal RNA [K01980]
* MOO46_03095: 23S ribosomal RNA [K01980]
* MOO46_07225: 23S ribosomal RNA [K01980]
* MOO46_05030: 23S ribosomal RNA [K01980]
* MOO46_06960: 23S ribosomal RNA [K01980]
* rrf (MOO46_01080): 5S ribosomal RNA [K01985]
* rrf (MOO46_03090): 5S ribosomal RNA [K01985]
* rrf (MOO46_05025): 5S ribosomal RNA [K01985]
* rrf (MOO46_06965): 5S ribosomal RNA [K01985]
* rrf (MOO46_07230): 5S ribosomal RNA [K01985]

The pathway described above: Ribosome - Apilactobacillus apisilvae
KEGG pathway aapi03010
Class: Genetic Information Processing > Translation
